Polypeptide chain elongation in Atta cephalotes

Class: Protein biosynthesis. Proteins placed by automatic annotation (unreviewed entries).

Other members. Genes: 105618738 (A0A158NDQ2)
